Solute transport > channels > MIP family > Nodulin-26-like intrinsic protein (NIP)
Setaria viridis, MapMan bin assignment (PLAZA 5.0)

Identifier: 24.3.1.1
Parent bin: Solute transport > channels > MIP family

Genes assigned to this bin (10):
- LOC117838811 (aquaporin NIP3-1)
- LOC117841428 (aquaporin NIP1-1)
- LOC117849581 (aquaporin NIP1-3)
- LOC117852746 (aquaporin NIP2-2)
- LOC117853592 (aquaporin NIP1-4)
- LOC117857214 (aquaporin NIP2-1)
- LOC117859607 (aquaporin NIP3-2)
- LOC117861395 (aquaporin NIP3-2)
- LOC117861671 (aquaporin NIP3-3)
- LOC117862145 (aquaporin NIP3-2)
